Chorismate biosynthesis in Dialister micraerophilus DSM 19965

Class: Metabolic intermediate biosynthesis. Proteins placed by automatic annotation (unreviewed entries).

Sub-pathway: chorismate from D-erythrose 4-phosphate and phosphoenolpyruvate
Step 5 of 7: shikimate kinase (EC 2.7.1.71). Genes: aroK (HMPREF9083_0722, F2BX04)
  shikimate + ATP = 3-phosphoshikimate + ADP + H(+) [RHEA:13121]
